Spermidine biosynthesis in Tindallia magadiensis

Class: Amine and polyamine biosynthesis. Proteins placed by automatic annotation (unreviewed entries).

Sub-pathway: spermidine from putrescine
Step 1 of 1: spermidine synthase (EC 2.5.1.16). Genes: speE (SAMN05192551_101489, A0A1I3AZB8)
  S-adenosyl 3-(methylsulfanyl)propylamine + putrescine = S-methyl-5'-thioadenosine + spermidine + H(+) [RHEA:12721]
